Type V secretion system in Tsuneonella mangrovi C9-11

Genome GCF_002269345.1 (Alphaproteobacteria); 1 of 4 orthologous groups present.

- TamB, Autotransporter translocation and assembly protein TamB (COG2911): CJO11_RS04240 (WP_095011597.1, 1398 aa)
Not found in this genome: FhaC (COG2831), Hia (COG5295), EstA (COG5571)
